EMBL GEMs Gelidibacter algens ACAM 536: Arginine and proline metabolism
Organism: Gelidibacter algens ACAM 536
27 reactions and 28 genes.
The model file names no subsystems; reactions are grouped by the subsystem or pathway that their identifiers have in BiGG, VMH, KEGG or MetaCyc, so a group may be only a fragment of its pathway.

1. Acetylornithine deacetylase, EC 3.5.1.16
   N2-Acetyl-L-ornithine + H2O => Acetate + Ornithine  (cytosol)
   Genes: WP_066430898.1

2. Ornithine carbamoyltransferase, EC 2.1.3.3
   Carbamoyl phosphate + Ornithine <=> L-Citrulline + H+ + Phosphate  (cytosol)
   Genes: WP_066431118.1

3. Argininosuccinate synthase, EC 6.3.4.5
   L-Aspartate + ATP + L-Citrulline => AMP + N(omega)-(L-Arginino)succinate + H+ + Diphosphate  (cytosol)
   Genes: WP_066430905.1 or WP_066431114.1

4. Argininosuccinate lyase, EC 4.3.2.1
   N(omega)-(L-Arginino)succinate <=> L-Arginine + Fumarate  (cytosol)
   Genes: WP_066431114.1

5. Arginine decarboxylase, EC 4.1.1.19
   L-Arginine + H+ => Agmatine + CO2  (cytosol)
   Genes: WP_066430709.1 or WP_066433369.1

6. Agmatinase, EC 3.5.3.11
   Agmatine + H2O => Putrescine + Urea  (cytosol)
   Genes: WP_066430712.1

7. Putrescine Transaminase, EC 2.6.1.82
   2-Oxoglutarate + Putrescine => 4-Aminobutanal + L-Glutamate  (cytosol)
   Genes: WP_066432677.1 or WP_066433612.1

8. Aminobutyraldehyde dehydrogenase, EC 1.2.1.3
   4-Aminobutanal + H2O + NAD+ => 4-Aminobutanoate + 2 H+ + NADH  (cytosol)
   Genes: WP_066434679.1 or WP_066435157.1

9. 4-aminobutyrate transaminase, EC 2.6.1.19
   4-Aminobutanoate + 2-Oxoglutarate => L-Glutamate + Succinic semialdehyde  (cytosol)
   Genes: WP_066433612.1

10. N-acetylglutamate synthase, EC 2.3.1.1
   Acetyl-CoA + L-Glutamate => N-Acetyl-L-glutamate + CoA + H+  (cytosol)

11. Acetylglutamate kinase, EC 2.7.2.8
   N-Acetyl-L-glutamate + ATP => N-Acetyl-L-glutamyl 5-phosphate + ADP  (cytosol)
   Genes: WP_066430900.1

12. N-acetyl-g-glutamyl-phosphate reductase, EC 1.2.1.38
   N-Acetyl-L-glutamate 5-semialdehyde + NADP+ + Phosphate <=> N-Acetyl-L-glutamyl 5-phosphate + H+ + NADPH  (cytosol)
   Genes: WP_066430903.1

13. Acetylornithine transaminase, EC 2.6.1.11
   N2-Acetyl-L-ornithine + 2-Oxoglutarate <=> N-Acetyl-L-glutamate 5-semialdehyde + L-Glutamate  (cytosol)
   Genes: WP_066430901.1 or WP_066432677.1

14. N-acetylornithine deacetylase
   N-Acetyl-L-glutamate 5-semialdehyde + H2O => Acetate + L-Glutamate 5-semialdehyde  (cytosol)
   Genes: WP_066430898.1

15. L-glutamate 5-semialdehyde dehydratase (spontaneous)
   L-Glutamate 5-semialdehyde => 1-Pyrroline-5-carboxylate + H+ + H2O  (cytosol)
   Genes: none (spontaneous)

16. 1-pyrroline-5-carboxylate dehydrogenase, EC 1.5.1.12
   1-Pyrroline-5-carboxylate + 2 H2O + NAD+ => L-Glutamate + H+ + NADH  (cytosol)
   Genes: WP_066434003.1 or WP_066437216.1

17. Glutamate 5-kinase, EC 2.7.2.11
   ATP + L-Glutamate => ADP + L-Glutamate 5-phosphate  (cytosol)
   Genes: WP_066433769.1

18. Glutamate-5-semialdehyde dehydrogenase, EC 1.2.1.41
   L-Glutamate 5-phosphate + H+ + NADPH => L-Glutamate 5-semialdehyde + NADP+ + Phosphate  (cytosol)
   Genes: WP_066433755.1

19. Pyrroline-5-carboxylate reductase, EC 1.5.1.2
   1-Pyrroline-5-carboxylate + 2 H+ + NADPH => NADP+ + L-Proline  (cytosol)
   Genes: WP_066430902.1 or WP_066433771.1

20. Proline dehydrogenase, EC 1.5.99.8
   FAD + L-Proline => 1-Pyrroline-5-carboxylate + FADH2 + H+  (cytosol)
   Genes: WP_066437216.1

21. Pyrroline-5-carboxylate reductase(nadh), EC 1.5.99.8
   1-Pyrroline-5-carboxylate + 2 H+ + NADH => NAD+ + L-Proline  (cytosol)
   Genes: WP_066430902.1

22. Succinate-semialdehyde dehydrogenase (NAD), EC 1.2.1.24
   H2O + NAD+ + Succinic semialdehyde => 2 H+ + NADH + Succinate  (cytosol)
   Genes: WP_066430103.1 or WP_066435917.1

23. Succinate-semialdehyde dehydrogenase (NADP), EC 1.2.1.79
   H2O + NADP+ + Succinic semialdehyde => 2 H+ + NADPH + Succinate  (cytosol)
   Genes: WP_066430103.1 or WP_066435917.1

24. Ornithine transaminase, EC 2.6.1.13
   2-Oxoglutarate + Ornithine => L-Glutamate + L-Glutamate 5-semialdehyde  (cytosol)
   Genes: WP_066430477.1 or WP_066430901.1 or WP_066432677.1

25. Aminopeptidase (pro-gly)
   H2O + L-Prolinylglycine => Glycine + L-Proline  (cytosol)
   Genes: WP_066430343.1 or WP_066432705.1 or WP_066433429.1

26. Arginine decarboxylase, EC 4.1.1.19
   L-Arginine + H+ => Agmatine + CO2  (periplasm)
   Genes: WP_066430709.1

27. Carbamoyl-phosphate synthase (glutamine-hydrolysing), EC 6.3.5.5
   2 ATP + L-Glutamine + H2O + Bicarbonate => 2 ADP + Carbamoyl phosphate + L-Glutamate + 2 H+ + Phosphate  (cytosol)
   Genes: WP_066436297.1 or WP_066436472.1 or (WP_066436297.1 and WP_066436472.1)